Organism: Jatropha curcas. Proteins placed by automatic annotation (unreviewed entries).

Member: 15-cis-phytoene desaturase (EC 1.3.5.5). Genes: JCGZ_13116 (A0A067K8K2)
  2 a plastoquinone + 15-cis-phytoene = 9,9',15-tri-cis-zeta-carotene + 2 a plastoquinol [RHEA:30287]
Member: 9,9'-di-cis-zeta-carotene desaturase (EC 1.3.5.6). Genes: C7F6Z1, JCGZ_23468 (A0A067JUH5)
  9,9'-di-cis-zeta-carotene + 2 a quinone = 7,7',9,9'-tetra-cis-lycopene + 2 a quinol [RHEA:30955]
Member: prolycopene isomerase (EC 5.2.1.13). Genes: JCGZ_08716 (A0A067KIW5)
  7,7',9,9'-tetra-cis-lycopene = all-trans-lycopene [RHEA:30971]

Pathway: lycopene biosynthesis (carotenoid biosynthesis) in Jatropha curcas.
